One subsystem of EMBL GEMs Wenxinia saemankumensis DSM 100565, a genome-scale metabolic model of Wenxinia saemankumensis DSM 100565: 3 reactions and 2 genes.
The model file names no subsystems; reactions are grouped by the subsystem or pathway that their identifiers have in BiGG, VMH, KEGG or MetaCyc, so a group may be only a fragment of its pathway.

reaction | equation | compartment | EC | gene rule | PMID
L-2,3,4,5-tetrahydrodipicolinate N2-acetyltransferase | Acetyl-CoA + H2O + 2,3,4,5-Tetrahydrodipicolinate -> CoA + N-Acetyl-L-2-amino-6-oxopimelate | cytosol | 2.3.1.89 | WP_073334220.1 | -
E N-acetyl-L,L-diaminopimelate aminotransferase | L-Glutamate + N-Acetyl-L-2-amino-6-oxopimelate <-> 2-Oxoglutarate + N6-Acetyl-LL-2,6-diaminoheptanedioate | cytosol | 2.6.1.- | WP_073326818.1 | -
N-acetyl-L,L-diaminopimelate deacetylase | H2O + N6-Acetyl-LL-2,6-diaminoheptanedioate <-> LL-2,6-Diaminoheptanedioate + Acetate | cytosol | 3.5.1.47 | - | -

Subsystem: Lysine biosynthesis